Organism: Mus musculus (translated from human by orthology)

Regulation collected from pathway and interaction resources:
- Src (Proto-oncogene tyrosine-protein kinase Src) activates [this gene product] [HPRD, InnateDB, PhosphoPoint, PhosphoSite, SIGNOR, iPTMnet, phosphoELM; PMID 15342783, 17537734, 12269817, 16921170]
- Cdx1 (Homeobox protein CDX-1) induces transcription of [this gene product] [GEREDB, SIGNOR; PMID 19371634]
- Cdx2 (Homeobox protein CDX-2) induces transcription of [this gene product] [SIGNOR; PMID 19371634]
- Elk1 (ETS domain-containing protein Elk-1) regulates transcription of [this gene product] [DoRothEA-reviews, DoRothEA confidence A; PMID 19687146]
- Phosphorylation at Tyr46 by Src [PhosphoSite]
- Phosphorylation at Tyr60 by Src [HPRD, KEA, PhosphoSite, SIGNOR, phosphoELM; PMID 15342783]
- Phosphorylation at Tyr64 by Src [PhosphoSite]
- Phosphorylation at Tyr81 by Src [HPRD, KEA, PhosphoSite, SIGNOR; PMID 15342783]
- Phosphorylation at Tyr256 by Src [HPRD, KEA, PhosphoSite, SIGNOR; PMID 15342783]
- Binding partners, no direction known: Jak3 [HPRD, InnateDB, NetPath, SPIKE; PMID 17537734, 1557373]; Plcg1 [HINT, HPRD, IntAct; PMID 16921170, 17229814, 12937273]; Tex11 [HPRD, SPIKE; PMID 16189514, 16713569]; [this gene product] [HINT, IntAct; PMID 17606613, 19491107]

Target: Vil1
Identifier: Q62468
Protein name: Villin-1